A KEGG organism pathway
Organism: Mycobacterium kiyosense (Prokaryotes > Bacteria > Actinomycetota > Mycobacterium)
Derived from the reference map by orthology, which does not show that the pathway is active here.
Only part of this genome's gene assignments is listed here.

Reactions
  L-Tyrosine <=> 3-(4-Hydroxyphenyl)pyruvate. L-Tyrosine + 2-Oxoglutarate <=> 3-(4-Hydroxyphenyl)pyruvate + L-Glutamate (R00734, EC 2.6.1.9). Catalysed by histidinol-phosphate aminotransferase: pat_1 (IWGMT90018_06950), IWGMT90018_24470, hisC (IWGMT90018_33510), pat_2 (IWGMT90018_61010).
  Homogentisate => 4-Maleylacetoacetate. Homogentisate + Oxygen <=> 4-Maleylacetoacetate (R02519, EC 1.13.11.5). Catalysed by homogentisate 1,2-dioxygenase: hmgA_1 (IWGMT90018_15310), hmgA_2 (IWGMT90018_44930).
  3,4-Dihydroxyphenylacetaldehyde => 3,4-Dihydroxyphenylacetate. 3,4-Dihydroxyphenylacetaldehyde + NAD+ + H2O <=> 3,4-Dihydroxyphenylacetate + NADH + H+ (R03300, EC 1.2.1.39). Catalysed by phenylacetaldehyde dehydrogenase: IWGMT90018_02560.
  3,4-Dihydroxyphenylacetate => Homovanillate. S-Adenosyl-L-methionine + 3,4-Dihydroxyphenylacetate <=> S-Adenosyl-L-homocysteine + Homovanillate (R03304, EC 2.1.1.6). Catalysed by catechol O-methyltransferase: IWGMT90018_32020.
  Tyramine => 4-Hydroxyphenylacetaldehyde. Tyramine + H2O + Oxygen <=> 4-Hydroxyphenylacetaldehyde + Ammonia + Hydrogen peroxide (R02382, EC 1.4.3.4). Catalysed by monoamine oxidase: aofH (IWGMT90018_14900), IWGMT90018_17250, IWGMT90018_49680.
  4-Hydroxyphenylacetaldehyde <=> 4-Hydroxyphenylacetate. 4-Hydroxyphenylacetaldehyde + NAD+ + H2O <=> 4-Hydroxyphenylacetate + NADH + H+ (R02695, EC 1.2.1.39). Catalysed by phenylacetaldehyde dehydrogenase: IWGMT90018_02560.
  4-Hydroxyphenylacetaldehyde => 4-Hydroxyphenylethanol. 4-Hydroxyphenylethanol + NAD+ <=> 4-Hydroxyphenylacetaldehyde + NADH + H+ (R04304, EC 1.1.1.90). Catalysed by aryl-alcohol dehydrogenase: IWGMT90018_01260.
  2,4-Dihydroxyhept-2-enedioate => Succinate semialdehyde. Succinate semialdehyde + Pyruvate <=> 2,4-Dihydroxyhept-2-enedioate (R01647, EC 4.1.2.52). Catalysed by 4-hydroxy-2-oxoheptanedioate aldolase: IWGMT90018_04050.
  Succinate semialdehyde => Succinate. Succinate semialdehyde + NAD+ + H2O <=> Succinate + NADH + H+ (R00713, EC 1.2.1.16). Catalysed by succinate-semialdehyde dehydrogenase / glutarate-semialdehyde dehydrogenase: gabD1 (IWGMT90018_05070), gabD2 (IWGMT90018_31740).
  Succinate semialdehyde => Succinate. Succinate semialdehyde + NADP+ + H2O <=> Succinate + NADPH + H+ (R00714, EC 1.2.1.16, 1.2.1.79). Catalysed by succinate-semialdehyde dehydrogenase / glutarate-semialdehyde dehydrogenase: gabD1, gabD2.
  Dopamine => 3,4-Dihydroxyphenylacetaldehyde. Dopamine + H2O + Oxygen <=> 3,4-Dihydroxyphenylacetaldehyde + Ammonia + Hydrogen peroxide (R04300, EC 1.4.3.4). Catalysed by monoamine oxidase: aofH, IWGMT90018_17250, IWGMT90018_49680.
  Dopamine => 3-Methoxytyramine. S-Adenosyl-L-methionine + Dopamine <=> S-Adenosyl-L-homocysteine + 3-Methoxytyramine (R04301, EC 2.1.1.6). Catalysed by catechol O-methyltransferase: IWGMT90018_32020.
  3-Methoxytyramine => 3-Methoxy-4-hydroxyphenylacetaldehyde. 3-Methoxytyramine + H2O + Oxygen <=> 3-Methoxy-4-hydroxyphenylacetaldehyde + Hydrogen peroxide + Ammonia (R04890, EC 1.4.3.4). Catalysed by monoamine oxidase: aofH, IWGMT90018_17250, IWGMT90018_49680.
  L-Noradrenaline => 3,4-Dihydroxymandelaldehyde. L-Noradrenaline + H2O + Oxygen <=> 3,4-Dihydroxymandelaldehyde + Ammonia + Hydrogen peroxide (R02532, EC 1.4.3.4). Catalysed by monoamine oxidase: aofH, IWGMT90018_17250, IWGMT90018_49680.
  3,4-Dihydroxymandelate <=> 3-Methoxy-4-hydroxymandelate. S-Adenosyl-L-methionine + 3,4-Dihydroxymandelate <=> S-Adenosyl-L-homocysteine + 3-Methoxy-4-hydroxymandelate (R04887, EC 2.1.1.6). Catalysed by catechol O-methyltransferase: IWGMT90018_32020.
  L-Noradrenaline => L-Normetanephrine. S-Adenosyl-L-methionine + L-Noradrenaline <=> S-Adenosyl-L-homocysteine + L-Normetanephrine (R02534, EC 2.1.1.6). Catalysed by catechol O-methyltransferase: IWGMT90018_32020.
  L-Normetanephrine => 3-Methoxy-4-hydroxyphenylglycolaldehyde. L-Normetanephrine + H2O + Oxygen <=> 3-Methoxy-4-hydroxyphenylglycolaldehyde + Ammonia + Hydrogen peroxide (R04893, EC 1.4.3.4). Catalysed by monoamine oxidase: aofH, IWGMT90018_17250, IWGMT90018_49680.
  L-Adrenaline => 3,4-Dihydroxymandelaldehyde. L-Adrenaline + H2O + Oxygen <=> 3,4-Dihydroxymandelaldehyde + Methylamine + Hydrogen peroxide (R02919, EC 1.4.3.4). Catalysed by monoamine oxidase: aofH, IWGMT90018_17250, IWGMT90018_49680.
  L-Adrenaline => L-Metanephrine. S-Adenosyl-L-methionine + L-Adrenaline <=> S-Adenosyl-L-homocysteine + L-Metanephrine (R02920, EC 2.1.1.6). Catalysed by catechol O-methyltransferase: IWGMT90018_32020.
  L-Metanephrine => 3-Methoxy-4-hydroxyphenylglycolaldehyde. L-Metanephrine + H2O + Oxygen <=> 3-Methoxy-4-hydroxyphenylglycolaldehyde + Hydrogen peroxide + Methylamine (R04894, EC 1.4.3.4). Catalysed by monoamine oxidase: aofH, IWGMT90018_17250, IWGMT90018_49680.
  3,4-Dihydroxyphenylethyleneglycol <=> 3,4-Dihydroxymandelaldehyde. 3,4-Dihydroxyphenylethyleneglycol + NAD+ <=> 3,4-Dihydroxymandelaldehyde + NADH + H+ (R04880, EC 1.1.1.1). Catalysed by S-(hydroxymethyl)glutathione dehydrogenase / alcohol dehydrogenase: IWGMT90018_56150; alcohol dehydrogenase, propanol-preferring: adhA (IWGMT90018_29940).
  3,4-Dihydroxyphenylethyleneglycol => 3-Methoxy-4-hydroxyphenylethyleneglycol. S-Adenosyl-L-methionine + 3,4-Dihydroxyphenylethyleneglycol <=> S-Adenosyl-L-homocysteine + 3-Methoxy-4-hydroxyphenylethyleneglycol (R04881, EC 2.1.1.6). Catalysed by catechol O-methyltransferase: IWGMT90018_32020.

This pathway is Tyrosine metabolism - Mycobacterium kiyosense.
KEGG pathway mky00350
Class: Metabolism > Amino acid metabolism
